Organism: Beta vulgaris
Source: MapMan bin assignment (PLAZA 5.0)

Genes assigned to this bin (3):
- EL10Ac5g10416
- EL10Ac6g15650
- EL10Ac7g18099

MapMan bin: Cell cycle organisation > DNA replication > preinitiation > helicase auxiliary factor (CDT1)
Identifier: 13.2.1.3
Parent bin: Cell cycle organisation > DNA replication > preinitiation
